L-lysine degradation via saccharopine pathway in Anisakis simplex

Class: Amino-acid degradation. Proteins placed by automatic annotation (unreviewed entries).

Other members. Genes: ASIM_LOCUS18096 (A0A3P6T8Y5)
